Virion - Herpesvirus - Uloborus diversus
KEGG pathway udv03266
Organism: Uloborus diversus (Eukaryotes > Animals > other Arthropods > Chelicerates)
The steps and any description are KEGG's general ones. This genome's genes are matched to them by orthology.
Only part of this genome's gene assignments is listed here.
Class: Genetic Information Processing > Information processing in viruses

Genes:
Ide (129218037): insulin-degrading enzyme-like [K01408; EC 3.4.24.56]
Lerp (129232794): cation-independent mannose-6-phosphate receptor-like isoform X1 [K06564]
